Regulon: LPERR03G01640 targets (part 5 of 5)
Species: Leersia perrieri
Database: PlantRegMap
Method: promoter scan with the factor's binding motif, no further support

Genes with the motif in their promoter, continued:
LPERR07G01070, EPlLPEG00000001586, LPERR04G20640, LPERR02G19780, LPERR04G02880, LPERR01G21050, LPERR07G00530, LPERR12G13500, LPERR01G38060, LPERR02G19540, LPERR05G20060, LPERR09G15500, LPERR01G02650, LPERR06G07140, LPERR04G22760, LPERR03G28720, LPERR02G15410, LPERR04G14530, LPERR06G00850, LPERR06G20020, LPERR03G11690, EPlLPEG00000000157, LPERR01G15120, LPERR08G01370, LPERR03G29260,
LPERR09G03470, LPERR05G12690, LPERR07G04230, LPERR07G00980, LPERR01G35970, LPERR04G22060, LPERR02G29720, LPERR06G03230, LPERR06G19560, EPlLPEG00000000266, LPERR12G03290, LPERR06G03360, LPERR04G21130, LPERR08G06520, LPERR02G08810, LPERR06G15330, LPERR02G30910, LPERR02G15470, LPERR10G06290, LPERR05G08570, LPERR03G18180, LPERR05G17420, LPERR03G30040, LPERR01G21580, LPERR03G11200,
LPERR03G35190, LPERR06G04210, LPERR03G11440, EPlLPEG00000000059, LPERR02G24110, LPERR09G07930, LPERR12G04110, LPERR02G13440, LPERR07G03640, LPERR03G06730, LPERR01G24850, LPERR03G35670, LPERR08G15910, LPERR05G00880, LPERR02G03700, LPERR11G14910, LPERR04G07690, LPERR03G16980, LPERR11G16000, LPERR02G29020, LPERR03G33910, LPERR12G02670, LPERR11G18830, LPERR08G13260, LPERR03G13550,
LPERR03G06970, LPERR12G14830, LPERR05G18830, LPERR11G07530, LPERR02G06670, LPERR06G22550, LPERR07G15070, LPERR07G18290, LPERR01G01950, LPERR02G29910, LPERR07G16710, LPERR06G03430, LPERR07G16260, LPERR06G06580, EPlLPEG00000001073, LPERR03G06640, LPERR11G01880, LPERR06G23010, LPERR07G17150, LPERR05G04060, LPERR02G03390, LPERR02G30020, LPERR07G04080, LPERR05G20790, LPERR01G22530,
LPERR02G16310, LPERR04G06320, LPERR04G18470, LPERR01G03060, LPERR02G05260, LPERR02G13460, LPERR03G18470, LPERR03G12930, LPERR02G22870, LPERR08G18930, LPERR01G01920, LPERR02G13330, LPERR12G01430, LPERR05G15520, LPERR05G18790, LPERR01G27050, LPERR06G07850, LPERR12G01340, LPERR06G16400, LPERR02G01770, LPERR07G05340, LPERR08G00160, LPERR07G01940, EPlLPEG00000001468, LPERR06G11930,
LPERR11G04380, LPERR01G00180, LPERR02G01080, LPERR01G24910, LPERR11G14810, LPERR10G13260, LPERR06G00730, LPERR11G10020, LPERR09G05070, LPERR09G08880, LPERR02G08240, LPERR01G34290, LPERR02G21970, LPERR01G37810, LPERR10G12790, EPlLPEG00000000023, LPERR05G14270, LPERR05G21130, LPERR01G22150, EPlLPEG00000001896, LPERR08G13870, LPERR06G06480, LPERR01G24220, LPERR07G19090, LPERR01G32520,
LPERR09G11840, LPERR02G30760, LPERR06G15130, LPERR03G34970, LPERR05G19850, LPERR11G15770, LPERR11G15050, LPERR08G07500, EPlLPEG00000000490, LPERR05G15190, LPERR07G14110, LPERR01G37510, LPERR05G17570, LPERR04G22800, LPERR07G08800, LPERR08G10420, LPERR11G05640, LPERR07G00890, LPERR01G34070, LPERR02G11100, LPERR06G19420, LPERR01G09200, LPERR03G15740, LPERR04G16970, LPERR05G23140,
LPERR08G00830, LPERR03G24700, LPERR10G00500, EPlLPEG00000001054, LPERR10G01030, LPERR01G26080, LPERR04G11080, LPERR03G30220, LPERR04G11460, LPERR02G09960, LPERR08G03650, LPERR05G21250, LPERR02G11660, LPERR05G08790, LPERR05G03050, LPERR03G19460, LPERR08G07090, LPERR05G14460, LPERR01G26090, LPERR03G20480, LPERR11G06750, LPERR03G01940, LPERR05G18850, LPERR03G29150, LPERR10G04270,
LPERR03G11100, LPERR02G29730, LPERR10G00920, LPERR08G20600, LPERR04G12350, LPERR10G03810, LPERR02G12030, LPERR06G11890, LPERR12G15050, LPERR02G17080, LPERR06G18740, LPERR02G24380, LPERR05G03100, EPlLPEG00000001772, LPERR10G03340, LPERR07G19710, LPERR05G21800, LPERR11G09630, LPERR04G04240, LPERR10G09530, LPERR03G13120, LPERR10G09970, LPERR04G12640, LPERR02G09510, LPERR02G09780,
LPERR07G08560, LPERR01G37490, LPERR09G10470, LPERR04G20140, LPERR01G11530, LPERR07G04890, LPERR04G08070, LPERR01G38460, LPERR09G05450, LPERR12G12570, LPERR05G05560, LPERR04G09440, LPERR02G10520, LPERR11G11300, LPERR11G11070, LPERR07G06120, LPERR11G13400, LPERR05G10840, LPERR03G08770, LPERR11G10520, LPERR02G14160, LPERR04G15790, LPERR04G26390, LPERR01G35450, LPERR04G00380,
LPERR08G10170, EPlLPEG00000000330, LPERR12G14670, LPERR04G05300, LPERR01G24580, LPERR03G33570, LPERR08G20190, LPERR04G25440, LPERR08G06120, LPERR04G06510, LPERR01G00800, LPERR08G17860, EPlLPEG00000001257, LPERR03G29830, LPERR11G12690, LPERR11G11470, LPERR04G08590, LPERR11G04070, LPERR05G20400, LPERR03G08960, LPERR05G10240, LPERR08G19570, EPlLPEG00000000905, LPERR06G16660, LPERR03G07820,
LPERR07G01160, LPERR07G06500, LPERR04G15110, LPERR06G22380, LPERR03G19530, LPERR01G03750, LPERR04G15800, LPERR01G31070, LPERR04G01360, LPERR03G07110, LPERR05G10350, LPERR03G15170, LPERR10G13290, LPERR01G15010, LPERR02G17380, LPERR03G25310, EPlLPEG00000000745, LPERR06G20540, LPERR10G15450, LPERR09G15890, LPERR12G16900, LPERR03G31300, LPERR03G04840, LPERR10G09940, LPERR03G05440,
LPERR03G00540, LPERR01G16270, LPERR04G23430, LPERR02G10500, LPERR02G14520, LPERR04G18060, LPERR04G10440, LPERR04G19330, LPERR09G06710, LPERR07G15920, EPlLPEG00000000085, LPERR06G23590, LPERR08G03010, LPERR01G07340, LPERR12G15900, LPERR02G09580, LPERR12G10530, LPERR04G24880, LPERR08G18610, LPERR04G22870, LPERR01G09560, LPERR05G23240, LPERR12G03550, LPERR08G20500, LPERR01G20180,
LPERR06G20170, LPERR05G07720, LPERR04G00320, LPERR11G17520, LPERR03G18820, LPERR03G03570, LPERR11G10990, LPERR05G01830, LPERR06G03910, LPERR01G04670, LPERR12G13720, LPERR06G22880, LPERR05G12170, LPERR03G08720, LPERR08G12190, LPERR06G09130, LPERR06G13130, LPERR04G00040, LPERR04G25190, LPERR02G31820, EPlLPEG00000001407, LPERR02G25180, LPERR07G22990, LPERR10G12060, LPERR11G01110,
LPERR01G21000, LPERR04G10960, LPERR06G15350, LPERR04G01740, LPERR10G13840, EPlLPEG00000001821, LPERR11G16820, LPERR09G02730, LPERR07G04470, EPlLPEG00000000048, LPERR02G09860, LPERR02G23160, LPERR01G36860, LPERR08G12980, LPERR09G15150, LPERR02G16630, LPERR12G11710, LPERR01G37170, LPERR10G14430, LPERR11G15100, LPERR06G07250, LPERR08G09070, LPERR05G18330, LPERR06G00920, LPERR02G28010,
LPERR04G23020, LPERR07G00150, LPERR07G15990, LPERR01G19760, LPERR06G08870, LPERR03G33070, LPERR05G01180, LPERR03G03800, LPERR08G04490, EPlLPEG00000001395, LPERR10G11100, LPERR03G32140, LPERR09G09620, EPlLPEG00000001579, LPERR07G09890, LPERR02G28980, LPERR04G02730, LPERR11G08550, LPERR02G02410, LPERR04G02580, LPERR10G03190, LPERR06G12780, LPERR09G07140, LPERR03G28910, LPERR01G16960,
LPERR06G04500, LPERR03G04790, LPERR08G02380, LPERR10G03830, LPERR04G20890, LPERR10G04890, LPERR02G06230, LPERR02G06330, LPERR01G34610, LPERR07G10210, LPERR10G09770, LPERR06G00100, LPERR08G09000, LPERR12G01050, LPERR03G09310, LPERR08G14070, LPERR05G20600, LPERR07G00620, LPERR01G00500, LPERR10G07490, LPERR12G11630, EPlLPEG00000000086, LPERR06G05410, LPERR07G23940, LPERR03G32180,
LPERR02G06860, LPERR10G10880, LPERR02G19260, LPERR03G14940, LPERR04G01820, LPERR12G15890, LPERR01G30010, LPERR01G04650, LPERR03G20640, LPERR07G23500, LPERR04G24920, LPERR03G35010, LPERR06G06880, LPERR08G00350, LPERR05G19490, LPERR09G10240, LPERR12G15280, LPERR01G09100, LPERR01G06020, LPERR01G13720, LPERR05G07640, LPERR01G24140, LPERR08G17680, LPERR07G08300, LPERR02G06890,
LPERR10G10080, LPERR02G28580, LPERR02G06600, LPERR11G18570, LPERR06G19800, LPERR10G08870, LPERR09G15220, EPlLPEG00000000053, EPlLPEG00000001885, LPERR07G08550, LPERR01G29280, LPERR03G34490, LPERR02G24280, LPERR01G37140, LPERR06G08620, LPERR04G16250, LPERR11G03920, LPERR02G29630, LPERR12G10350, LPERR04G24860, LPERR04G13230, LPERR08G04080, LPERR07G04620, LPERR06G12800, LPERR10G12700,
LPERR03G33700, LPERR10G11520, LPERR05G14680, LPERR10G09930, LPERR07G12380, LPERR10G12160, LPERR09G09200, LPERR12G07770, LPERR10G14920, LPERR06G06100, LPERR01G13530, LPERR12G09960, LPERR07G10680, LPERR06G11170, LPERR06G14930, LPERR03G01810, LPERR06G11620, LPERR01G29500, LPERR11G11650, LPERR02G13290, LPERR01G02600, LPERR01G33760, LPERR03G35550, LPERR08G00250, LPERR05G04700,
LPERR05G00590, LPERR03G21510, LPERR02G28740, LPERR02G24250, LPERR09G14100, LPERR11G20420, LPERR06G09250, LPERR12G01840, LPERR11G12580, LPERR11G16670, LPERR09G13410, LPERR06G22290, LPERR08G02470, EPlLPEG00000000285, LPERR05G11960, LPERR08G09210, LPERR02G27210, LPERR03G13730, LPERR05G19650, LPERR02G29590, LPERR11G19850, LPERR05G01490, LPERR07G17310, LPERR08G19020, LPERR05G14710,
LPERR04G20310, LPERR03G24680, LPERR05G05240, LPERR02G26200, LPERR08G13880, LPERR01G05040, LPERR01G05450, LPERR02G04720, LPERR09G06970, LPERR01G12910, LPERR03G17280, LPERR11G18200, LPERR03G03430, LPERR03G03970, LPERR06G17450, LPERR03G24450, LPERR02G19340, LPERR06G23170, LPERR03G13740, LPERR09G04480, LPERR05G11480, LPERR04G03670, LPERR01G16860, LPERR10G08300, LPERR05G21470,
LPERR03G26530, LPERR03G35250, LPERR02G02180, LPERR04G24540, LPERR08G18060, LPERR05G08420, LPERR07G23630, LPERR03G16000, LPERR04G13440, LPERR12G00160, LPERR08G18240, LPERR01G34750, LPERR08G12180, LPERR04G06720, LPERR01G11220, LPERR03G16930, EPlLPEG00000000288, LPERR04G19120, LPERR03G25390, LPERR12G05700, LPERR02G15840, LPERR11G11320, LPERR01G33710, LPERR02G17880, EPlLPEG00000001489,
LPERR05G15400, LPERR09G03880, LPERR04G23250, LPERR05G14150, LPERR04G19080, EPlLPEG00000000066, LPERR01G03230, LPERR12G06730, LPERR08G17380, LPERR05G10210, LPERR09G06450, LPERR05G11380, LPERR08G20270, LPERR07G18630, LPERR03G04880, LPERR03G22450, LPERR10G12560, LPERR06G09910, LPERR07G05190, LPERR02G19210, LPERR07G08030, LPERR12G03950, LPERR04G08970, LPERR04G14020, EPlLPEG00000001158,
LPERR05G19160, LPERR08G02450, LPERR09G10970, LPERR12G09370, LPERR07G13490, LPERR09G01240, LPERR01G30480, LPERR01G25560, LPERR08G13400, LPERR02G04630, LPERR06G01790, LPERR01G19860, LPERR10G01190, LPERR03G04910, LPERR12G04090, LPERR06G18030, EPlLPEG00000000678, LPERR07G14970, LPERR05G17090, LPERR11G07170, LPERR12G16040, LPERR02G30960, LPERR04G19360, LPERR03G35090, LPERR09G12180,
LPERR05G16740, LPERR02G12660, LPERR04G11950, LPERR08G13100, LPERR11G13330, LPERR01G34700, LPERR12G02500, LPERR01G31280, LPERR11G09280, LPERR03G10330, LPERR02G27710, LPERR03G00610, LPERR10G14670, LPERR12G13130, LPERR01G17580, LPERR08G17290, LPERR07G03430, LPERR01G12890, EPlLPEG00000001755, LPERR07G06170, LPERR05G21930, LPERR08G12910, LPERR05G10470, LPERR01G09440, LPERR05G02380,
LPERR03G20960, LPERR12G16280, LPERR06G02450, LPERR01G26510, LPERR10G00170, LPERR10G11160, LPERR02G00390, LPERR02G12920, LPERR04G20470, LPERR10G06140, LPERR05G03840, LPERR08G01210, LPERR02G06840, LPERR05G01290, LPERR02G23890, LPERR03G19760, LPERR07G06280, LPERR11G15280, EPlLPEG00000000305, LPERR10G01810, LPERR01G35540, LPERR01G23860, LPERR02G00210, LPERR01G37730, LPERR03G10810,
LPERR12G16030, LPERR01G14190, LPERR07G18870, LPERR02G09530, LPERR08G06070, LPERR08G18050, LPERR05G08070, LPERR03G09980, LPERR11G00260, LPERR04G06530, LPERR07G17270, LPERR04G06350, LPERR04G12300, LPERR04G24360, LPERR01G37150, LPERR07G07340, LPERR10G10360, LPERR10G09690, LPERR01G07530, LPERR01G32780, LPERR07G12040, LPERR03G11760, LPERR01G11930, LPERR09G12480, LPERR09G07470,
LPERR11G15530, LPERR02G27890, LPERR09G12250, LPERR06G15420, LPERR06G06690, LPERR05G13950, LPERR08G13450, LPERR07G06300, LPERR07G17630, LPERR11G19930, LPERR02G08040, LPERR12G03410, LPERR08G01570, LPERR03G32540, LPERR01G17160, LPERR09G05180, LPERR04G23580, LPERR05G03800, LPERR03G29760, LPERR08G12650, LPERR12G13840, LPERR01G16900, LPERR02G05070, LPERR02G29710, LPERR02G15690,
LPERR03G19280, LPERR07G15270, LPERR07G03110, LPERR02G05490, LPERR07G09270, LPERR07G22210, LPERR02G00670, LPERR05G01130, LPERR08G20400, LPERR10G03730, LPERR02G04390, LPERR06G18550, LPERR10G15630, LPERR12G00960, LPERR11G06350, LPERR03G09220, LPERR06G04600, LPERR01G21440, LPERR01G02760, LPERR11G20110, LPERR12G16190, LPERR03G30550, LPERR05G07570, LPERR02G04430, LPERR06G10190,
LPERR04G00870, LPERR05G19930, LPERR04G02520, LPERR12G00010, LPERR11G15460, LPERR01G14590, LPERR08G10310, LPERR02G14800, LPERR09G01400, LPERR11G11400, LPERR07G14370, LPERR11G06300, LPERR08G02510, LPERR08G03480, LPERR06G14000, LPERR04G13320, LPERR06G12810, LPERR01G15320, LPERR04G06290, LPERR02G21800, LPERR07G17180, LPERR09G16380, LPERR03G27570, LPERR03G24620, LPERR06G14070,
LPERR01G27040, EPlLPEG00000001774, LPERR05G12920, LPERR01G16870, LPERR08G04720, LPERR10G03710, LPERR04G03250, LPERR08G03570, LPERR04G20030, LPERR09G14040, LPERR02G14090, LPERR02G16880, LPERR03G05960, LPERR02G25570, LPERR04G17840, LPERR08G16590, LPERR10G10750, LPERR04G14120, EPlLPEG00000001724, LPERR02G17630, LPERR01G32890, LPERR02G05380, LPERR08G19930, LPERR06G19060, LPERR08G05640,
LPERR04G17480, LPERR05G22690, LPERR11G01360, LPERR02G16470, LPERR03G12610, LPERR01G35850, LPERR07G03320, LPERR08G17730, LPERR07G20350, LPERR05G02990, LPERR10G00140, LPERR02G04590, LPERR04G04950, EPlLPEG00000001915, LPERR10G04570, LPERR03G12420, LPERR07G04700, LPERR03G19370, LPERR03G22860, LPERR10G09140, LPERR03G12960, LPERR02G14180, LPERR07G14540, LPERR05G21260, LPERR09G13930,
LPERR11G02910, LPERR01G01080, LPERR01G35640, LPERR06G18470, LPERR06G18180, LPERR07G23220, LPERR04G22420, EPlLPEG00000001240, LPERR05G03670, LPERR01G30370, LPERR09G02660, EPlLPEG00000001923, LPERR06G02250, LPERR07G22340, LPERR03G26050, LPERR12G04720, LPERR07G12110, LPERR09G15680, LPERR12G14840, LPERR04G24410, LPERR01G31320, LPERR08G15390, LPERR05G20000, LPERR06G00180, LPERR07G07960,
LPERR05G00120, LPERR06G18720, LPERR01G07790, LPERR05G09710, LPERR02G28530, LPERR09G05050, LPERR01G19030, LPERR03G00640, LPERR08G12560, LPERR03G26010, LPERR04G24660, LPERR04G12260, LPERR11G02210, LPERR04G08790, LPERR04G14730, LPERR03G03680, LPERR01G40140, LPERR06G08590, LPERR06G04710, LPERR07G22970, LPERR03G35800, LPERR09G01160, LPERR01G00420, LPERR09G09570, LPERR02G16510,
EPlLPEG00000001438, LPERR01G35680, LPERR12G16260, LPERR11G01320, LPERR11G03880, LPERR06G16700, LPERR08G06590, LPERR12G11690, EPlLPEG00000001214, LPERR01G32630, LPERR05G19260, EPlLPEG00000001895, LPERR02G07910, LPERR03G01750, LPERR08G02010, LPERR08G02430, LPERR11G19070, LPERR10G00390, LPERR08G14440, LPERR10G11300, LPERR05G15130, LPERR11G02770, LPERR06G12360, LPERR10G07620, LPERR08G05830,
LPERR06G17860, LPERR09G14370, LPERR11G05330, LPERR03G27620, LPERR03G33780, LPERR11G04740, EPlLPEG00000001404, LPERR03G15500, LPERR01G35070, LPERR10G02820, LPERR02G16040, LPERR02G09380, LPERR12G04600, LPERR06G14920, LPERR07G14410, LPERR12G13300, LPERR01G18900, LPERR05G11700, LPERR03G28160, LPERR10G06190, LPERR07G18910, LPERR02G20640, LPERR01G14250, LPERR09G06330, LPERR05G00950,
LPERR02G24520, LPERR01G03720, LPERR04G19110, LPERR01G27110, LPERR04G15060, LPERR08G13930, LPERR09G08420, LPERR06G20370, LPERR08G15710, LPERR12G11180, LPERR05G00460, LPERR02G03350, LPERR08G19060, LPERR02G13260, LPERR08G01660, LPERR12G15700, LPERR09G00340, LPERR01G39200, LPERR01G10530, LPERR01G19540, LPERR12G08550, LPERR03G22530, LPERR07G19590, LPERR09G13010, LPERR04G00150,
LPERR08G18710, LPERR06G23160, LPERR01G00940, LPERR01G04480, LPERR10G13480, LPERR01G06170, LPERR04G20900, LPERR04G23330, EPlLPEG00000001618, LPERR05G20130, LPERR05G01620, LPERR09G02130, LPERR10G05460, LPERR02G02710, LPERR01G03490, LPERR02G16570, LPERR04G15880, LPERR12G16950, LPERR01G13260, EPlLPEG00000001486, LPERR02G13700, LPERR06G08470, LPERR01G30330, LPERR08G13490, LPERR01G13760,
LPERR07G15790, LPERR03G13190, LPERR02G21410, LPERR06G04250, LPERR09G02890, LPERR02G28710, LPERR03G01070, LPERR04G14780, LPERR11G01130, LPERR06G08040, LPERR08G18170, LPERR04G07590, LPERR10G11910, LPERR03G25140, EPlLPEG00000001816, LPERR02G07410, LPERR01G00730, LPERR03G34850, LPERR02G03590, LPERR07G03060, LPERR03G12460, LPERR01G26810, LPERR01G12190, LPERR05G07420, LPERR11G18560,
EPlLPEG00000001595, LPERR02G17290, LPERR05G01750, LPERR06G22350, LPERR08G00850, LPERR11G16870, LPERR08G14000, LPERR03G07780, LPERR12G01920, LPERR06G16430, LPERR12G17050, LPERR12G14010, LPERR11G19360, LPERR02G10240, LPERR10G10820, LPERR11G01510, LPERR06G09830, LPERR08G14340, LPERR01G26730, LPERR08G17670, LPERR06G19170, CYN, LPERR02G31160, LPERR08G04320, LPERR02G07290,
LPERR07G03530, LPERR06G14700, LPERR03G08070, LPERR05G04340, LPERR01G05970, LPERR06G06390, LPERR06G11610, LPERR10G00130, LPERR12G09180, LPERR10G02290, LPERR04G21610, LPERR02G09920, LPERR04G25370, LPERR01G12320, LPERR03G13240, LPERR09G02380, LPERR07G02160, LPERR03G12720, LPERR05G00760, LPERR03G30850, LPERR10G04280, LPERR04G16810, LPERR03G23760, EPlLPEG00000001250, LPERR05G18810,
LPERR02G00700, LPERR01G00720, LPERR08G06270, LPERR08G20240, LPERR01G08070, EPlLPEG00000001433, LPERR02G21480, LPERR05G23510, LPERR09G06460, LPERR03G00750, LPERR04G07710, LPERR05G22930, LPERR10G14990, LPERR01G08330, LPERR02G31300, LPERR06G21780, LPERR01G28950, LPERR05G03570, LPERR05G05100, LPERR04G09050, LPERR09G06170, LPERR04G21240, LPERR04G00920, LPERR06G18960, LPERR08G00530,
LPERR01G29330, EPlLPEG00000001738, LPERR03G23480, LPERR06G04090, EPlLPEG00000001185, LPERR07G16590, LPERR01G24810, LPERR10G06260, LPERR03G17810, LPERR07G17690, LPERR08G10150, LPERR09G10840, EPlLPEG00000000780, LPERR02G26210, LPERR03G01430, LPERR03G13400, EPlLPEG00000000092, LPERR07G04960, LPERR01G18150, LPERR06G20330, LPERR07G03140, EPlLPEG00000001811, LPERR03G08100, LPERR10G13680, LPERR07G21650,
EPlLPEG00000001296, LPERR06G10670, LPERR02G11430, LPERR08G00300, LPERR04G09990, LPERR02G02680, LPERR04G06490, LPERR04G10730, LPERR03G12580, LPERR02G15070, EPlLPEG00000001181, LPERR12G11680, LPERR01G38920, LPERR04G14990, LPERR12G09240, LPERR06G09290, LPERR08G02860, LPERR11G05480, LPERR01G24500, LPERR08G03670, LPERR07G04930, LPERR03G14210, LPERR02G30320, LPERR01G30050, LPERR03G28350,
LPERR08G11490, LPERR06G06490, LPERR07G01310, LPERR10G15570, LPERR04G08240, EPlLPEG00000000632, LPERR03G06810, LPERR02G11380, LPERR04G08700, MOCS3, LPERR06G19730, LPERR08G15750, LPERR04G12400, LPERR04G07870, LPERR03G05290, LPERR10G04530, LPERR04G20040, LPERR03G24930, LPERR03G35530, LPERR02G22880, LPERR06G19860, LPERR11G17760, LPERR12G16590, EPlLPEG00000000319, LPERR01G15620,
EPlLPEG00000001219, LPERR11G05120, LPERR07G05060, LPERR08G08720, LPERR11G07310, LPERR04G23860, LPERR02G16050, LPERR02G09870, LPERR11G03600, LPERR03G10630, LPERR10G14380, LPERR05G04570, LPERR05G05090, LPERR02G09240, LPERR05G07740, LPERR05G01840, LPERR10G15530, LPERR10G03500, LPERR05G10450, LPERR03G25210, LPERR02G19640, LPERR01G05960, EPlLPEG00000001615, LPERR10G15620, LPERR07G12570,
LPERR03G28710, LPERR08G19850, LPERR03G17020, LPERR04G07160, LPERR05G11160, LPERR11G12650, LPERR05G18200, LPERR02G28470, LPERR05G03240, LPERR05G03150, LPERR02G27570, LPERR04G01490, LPERR05G23160, LPERR09G04400, LPERR10G00560, LPERR10G00050, LPERR01G05790, EPlLPEG00000000184, LPERR06G08970, LPERR11G03270, LPERR03G29020, LPERR01G19060, LPERR08G15270, LPERR02G21020, LPERR06G09190,
LPERR09G14060, LPERR06G23450, LPERR04G00670, LPERR08G12270, LPERR02G02070, LPERR01G01420, LPERR06G18230, LPERR10G04670, LPERR06G14770, LPERR07G17360, LPERR08G18560, LPERR10G11130, LPERR04G10630, LPERR10G15380, LPERR03G20120, LPERR01G18040, LPERR03G34830, LPERR11G08370, LPERR11G13640, LPERR12G00780, LPERR04G03410, LPERR12G16100, EPlLPEG00000000274, LPERR03G03560, LPERR02G13030,
LPERR03G22940, LPERR04G22100, LPERR12G15410, LPERR12G06510, LPERR11G19370, LPERR01G07430, LPERR05G22550, LPERR06G21460, LPERR10G10100, LPERR07G10730, LPERR12G13680, LPERR11G13260, LPERR05G03460, LPERR05G09890, LPERR05G00990, LPERR03G14970, LPERR07G06920, LPERR06G01160, EPlLPEG00000000113, LPERR01G30140, LPERR05G19580, LPERR03G29950, LPERR08G06720, LPERR05G05730, EPlLPEG00000001589,
LPERR02G18440, LPERR08G03320, LPERR03G11260, LPERR05G22590, LPERR04G07270, LPERR04G03010, LPERR03G19110, LPERR01G04620, LPERR08G00840, LPERR07G12000, LPERR02G28510, LPERR09G02500, LPERR08G02280, LPERR02G04170, LPERR01G23890, EPlLPEG00000001908, LPERR12G14780, LPERR05G05870, LPERR08G09280, LPERR06G08100, LPERR01G20140, LPERR03G27070, LPERR07G23370, LPERR02G00090, LPERR04G21630,
LPERR11G16370, LPERR05G01100, LPERR02G23390, LPERR02G04880, EPlLPEG00000000083, LPERR06G22500, LPERR03G04470, LPERR07G00170, LPERR02G08380, LPERR07G09120, LPERR02G02640, LPERR03G15920, LPERR03G32100, LPERR06G10830, LPERR12G07460, LPERR12G09400, LPERR03G32090, LPERR02G10510, LPERR11G04250, LPERR04G01510, LPERR03G26400, LPERR07G13030, LPERR09G12100, LPERR03G27390, LPERR12G10290,
LPERR02G19150, LPERR08G16120, LPERR01G06430, LPERR03G05280, LPERR06G22840, LPERR12G16540, LPERR06G22390, LPERR05G21730, LPERR07G20020, LPERR06G15960, LPERR07G12350, LPERR07G00520, LPERR03G06460, LPERR08G05790, LPERR06G02650, LPERR03G33090, LPERR03G24850, LPERR11G09950, LPERR03G11520, LPERR01G10670, LPERR03G10270, LPERR08G00980, LPERR03G27290, LPERR11G07570, LPERR12G04270,
LPERR01G00470, LPERR12G04490, LPERR07G13210, LPERR01G06750, LPERR11G20210, LPERR10G10380, LPERR05G22710, LPERR01G34330, LPERR09G07050, LPERR05G00630, LPERR09G05520, LPERR07G09810, LPERR07G11510, LPERR09G15660, LPERR02G06970, LPERR05G20180, LPERR10G12150, LPERR06G08830, LPERR03G10980, LPERR06G00200, LPERR07G03790, LPERR02G18050, LPERR01G06150, LPERR11G11370, LPERR05G21410,
LPERR01G17450, LPERR07G04330, LPERR05G20940, LPERR10G14560, LPERR04G18480, LPERR06G10960, LPERR04G04710, LPERR01G08810, LPERR01G32240, LPERR05G05450, LPERR09G13240, LPERR04G06850, LPERR06G07330, LPERR05G00210, LPERR06G05720, LPERR04G11130, LPERR04G20770, LPERR07G08940, LPERR10G10640, LPERR02G15890, LPERR02G18290, LPERR12G08290, LPERR07G04340, LPERR01G06680, LPERR05G22560,
LPERR11G03300, LPERR02G09370, LPERR06G17350, LPERR06G02060, LPERR08G08220, LPERR03G33080, LPERR12G09610, LPERR09G14770, LPERR09G12160, LPERR08G07720, LPERR04G14300, LPERR01G16250, LPERR11G06170, LPERR02G29940, LPERR07G08080, LPERR08G17340, EPlLPEG00000001381, LPERR07G23920, LPERR06G09300, LPERR03G28650, LPERR09G07040, LPERR05G17320, LPERR03G14610, EPlLPEG00000001563, LPERR08G02560,
LPERR11G10510, LPERR02G20050, LPERR08G02910, LPERR12G13630, LPERR11G09380, LPERR05G20560, LPERR03G25680, LPERR01G33330, LPERR01G09800, LPERR03G26250, LPERR01G39860, LPERR02G05180, LPERR05G13870, LPERR02G22420, LPERR02G07680, LPERR09G13970, LPERR11G03860, LPERR05G09470, LPERR12G09850, LPERR04G17860, LPERR06G03280, LPERR05G17510, LPERR05G15410, LPERR09G15990, LPERR11G17800,
LPERR08G04950, LPERR06G23290, LPERR08G16900, LPERR09G12440, LPERR11G15310, LPERR03G25890, LPERR02G05920, LPERR03G30280, LPERR08G07240, LPERR04G07300, LPERR12G15480, LPERR12G04800, LPERR01G40190, LPERR12G05330, LPERR04G26240, LPERR07G20780, LPERR02G31000, LPERR04G06870, LPERR03G00530, LPERR01G15880, LPERR03G21860, LPERR01G22360, LPERR01G07660, LPERR07G02050, LPERR11G10710,
LPERR02G10210, LPERR08G17630, LPERR12G05260, LPERR08G04940, LPERR06G23630, LPERR02G24730, LPERR03G26900, LPERR03G27610, LPERR03G00590, LPERR06G13330, LPERR06G03870, LPERR03G32770, LPERR03G02630, LPERR11G07420, LPERR04G19350, LPERR05G15150, LPERR10G01130, LPERR05G18910, LPERR03G08380, LPERR06G11600, LPERR02G22720, LPERR07G12450, LPERR01G19660, LPERR05G18760, LPERR07G15860,
LPERR05G12940, LPERR11G17910, LPERR04G04450, LPERR10G11390, LPERR08G18350, LPERR03G19830, EPlLPEG00000000663, LPERR02G25020, LPERR08G17640, LPERR01G15250, LPERR01G38040, LPERR08G04740, LPERR03G31890, LPERR05G18280, LPERR03G17500, LPERR01G27870, LPERR01G32100, LPERR03G33550, EPlLPEG00000001705, EPlLPEG00000000143, LPERR12G00340, LPERR09G12270, LPERR01G21940, LPERR08G12040, LPERR07G12880,
LPERR01G10090, LPERR11G07920, LPERR01G15080, LPERR03G02140, LPERR02G14230, LPERR09G01510, LPERR03G32150, LPERR06G00260, LPERR04G14640, LPERR03G28480, LPERR01G05590, LPERR11G13490, LPERR10G02140, LPERR02G04650, LPERR08G07200, LPERR05G00930, LPERR04G04210, LPERR08G08710, LPERR03G09120, LPERR06G06910, LPERR02G07700, LPERR02G21490, LPERR12G07940, LPERR03G10780, LPERR12G16230,
LPERR11G05920, LPERR10G08530, LPERR08G17250, LPERR02G14020, LPERR11G16500, LPERR02G00570, LPERR03G15220, LPERR07G00310, LPERR01G13970, LPERR06G00370, LPERR07G22820, LPERR01G26800, LPERR07G11300, LPERR03G03510, LPERR06G20490, LPERR03G24770, LPERR02G30630, LPERR02G31210, LPERR03G24330, LPERR02G21310, LPERR05G23150, LPERR11G11390, LPERR02G10540, LPERR05G12010, LPERR04G05420,
LPERR05G19400, LPERR06G16550, LPERR04G15570, LPERR01G36540, LPERR04G04510, LPERR04G07530, LPERR01G31990, LPERR06G08760, LPERR02G20840, LPERR01G19970, LPERR06G12350, LPERR08G03820, LPERR06G22160, LPERR11G13120, EPlLPEG00000001626, LPERR03G10600, LPERR01G08180, LPERR09G15730, LPERR05G16970, LPERR02G16920, LPERR03G00690, LPERR12G05010, EPlLPEG00000001928, LPERR11G11130, LPERR03G17230,
LPERR02G16640, LPERR05G14030, LPERR03G31440, LPERR06G06410, LPERR03G31800, LPERR04G13350, LPERR04G26250, LPERR02G31020, LPERR06G11810, LPERR08G11430, LPERR03G00440, LPERR10G11950, LPERR06G19000, LPERR02G23330, LPERR02G23350, LPERR01G02390, LPERR06G02520
